# C5-Branched dibasic acid metabolism - Thermosulfuriphilus ammonigenes
KEGG pathway tav00660
Organism: Thermosulfuriphilus ammonigenes (Prokaryotes > Bacteria > Thermodesulfobacteriota > Thermosulfuriphilus)
Genes are placed on KEGG's reference pathway by orthology. The organism may not use every step.
Class: Metabolism > Carbohydrate metabolism

[Isoleucine biosynthesis, pyruvate => 2-oxobutanoate (module M00535, partly present)]
1) Pyruvate => (R)-2-Methylmalate. Reaction R07399. No gene is listed for this step.
2) (R)-2-Methylmalate <=> 2-Methylmaleate. (R)-2-Methylmalate <=> 2-Methylmaleate + H2O (R03896, EC 4.2.1.35). Catalysed by 3-isopropylmalate/(R)-2-methylmalate dehydratase large subunit: leuC (G4V39_01275); 3-isopropylmalate/(R)-2-methylmalate dehydratase small subunit: leuD (G4V39_01280).
3) 2-Methylmaleate <=> D-erythro-3-Methylmalate. 2-Methylmaleate + H2O <=> D-erythro-3-Methylmalate (R03898, EC 4.2.1.35). Catalysed by 3-isopropylmalate/(R)-2-methylmalate dehydratase large subunit: leuC; 3-isopropylmalate/(R)-2-methylmalate dehydratase small subunit: leuD.
4) D-erythro-3-Methylmalate <=> 2-Oxobutanoate. 2-Oxobutanoate + CO2 + NADH + H+ <=> D-erythro-3-Methylmalate + NAD+ (R00994, EC 1.1.1.85). Catalysed by 3-isopropylmalate dehydrogenase: G4V39_06140.

[Further reactions]
  Pyruvate => (S)-2-Acetolactate. (S)-2-Acetolactate + CO2 <=> 2 Pyruvate (R00226, EC 2.2.1.6). Catalysed by acetolactate synthase I/II/III large subunit: ilvB (G4V39_01245); acetolactate synthase I/III small subunit: ilvN (G4V39_01250).
